A KEGG organism pathway
Organism: Annamia dubia NIES-4383
The steps and any description are KEGG's general ones. This genome's genes are matched to them by orthology.
Only part of this genome's gene assignments is listed here.

## Reactions
  Sulfate => Adenylyl sulfate. ATP + Sulfate <=> Diphosphate + Adenylyl sulfate (R00529, EC 2.7.7.4). Catalysed by sulfate adenylyltransferase: sat (Anndu_08640).
  (2S,4S)-4-Hydroxy-2,3,4,5-tetrahydrodipicolinate => 2,3,4,5-Tetrahydrodipicolinate. 2,3,4,5-Tetrahydrodipicolinate + NAD+ + H2O <=> (2S,4S)-4-Hydroxy-2,3,4,5-tetrahydrodipicolinate + NADH + H+ (R04198, EC 1.17.1.8). Catalysed by 4-hydroxy-tetrahydrodipicolinate reductase: dapB (Anndu_25570).
  (2S,4S)-4-Hydroxy-2,3,4,5-tetrahydrodipicolinate => 2,3,4,5-Tetrahydrodipicolinate. 2,3,4,5-Tetrahydrodipicolinate + NADP+ + H2O <=> (2S,4S)-4-Hydroxy-2,3,4,5-tetrahydrodipicolinate + NADPH + H+ (R04199, EC 1.17.1.8). Catalysed by 4-hydroxy-tetrahydrodipicolinate reductase: dapB.

The pathway described above: Monobactam biosynthesis - Annamia dubia NIES-4383
KEGG pathway adq00261
Class: Metabolism > Biosynthesis of other secondary metabolites

Monobactams are beta-lactam antibiotics containing a monocyclic beta-lactam nucleus, which is structurally different from penicillin and cephalosporin core structures with another fused ring. This diagram shows biosynthesis of nocardicin A, a naturally occurring monobactam, via the pentapeptide formed by condensation of L-4-hydroxyphenylglycine (L-pHPG), L-arginine and L-serine. Other naturally occurring monobactams are also shown but the biosynthetic pathway is not yet fully characterized. Sulfazecin and other 3-aminomonobactamic acid derivatives are derived from serine or threonine, and tabtoxinine-beta-lactam is a phytotoxin. Aztreonam, a synthetic monobactam originally isolated as SQ 26,180 from Chromobacterium violaceum, is the first clinically used monobactam.
